# Virion - Hepatitis viruses - Fragilariopsis cylindrus
KEGG pathway fcy03272
Organism: Fragilariopsis cylindrus (Eukaryotes > Protists > Stramenopiles > Diatoms)
Projected from a reference pathway through KEGG orthologs, so not all of it need apply to this organism.
Only part of this genome's gene assignments is listed here.
Class: Genetic Information Processing > Information processing in viruses

Genes
* FRACYDRAFT_241024: DPPIV_N-domain-containing protein [K01278; EC 3.4.14.5]
* FRACYDRAFT_261174: hypothetical protein [K01278; EC 3.4.14.5]
* FRACYDRAFT_183723: UBC-like protein [K12183]
* FRACYDRAFT_171189: hypothetical protein [K12194]
* FRACYDRAFT_261371: AAA-domain-containing protein [K12196]
* FRACYDRAFT_169934: charged multivesicular body protein [K12197]
* FRACYDRAFT_244453: BRO1-domain-containing protein [K12200]
